# Citrate cycle (TCA cycle) - Aureibacter tunicatorum
KEGG pathway atk00020
Organism: Aureibacter tunicatorum (Prokaryotes > Bacteria > Bacteroidota > Aureibacter)
Projected from a reference pathway through KEGG orthologs, so not all of it need apply to this organism.
Class: Metabolism > Carbohydrate metabolism

The citrate cycle (TCA cycle, Krebs cycle) is an important aerobic pathway for the final steps of the oxidation of carbohydrates and fatty acids. The cycle starts with acetyl-CoA, the activated form of acetate, derived from glycolysis and pyruvate oxidation for carbohydrates and from beta oxidation of fatty acids. The two-carbon acetyl group in acetyl-CoA is transferred to the four-carbon compound of oxaloacetate to form the six-carbon compound of citrate. In a series of reactions two carbons in citrate are oxidized to CO2 and the reaction pathway supplies NADH for use in the oxidative phosphorylation and other metabolic processes. The pathway also supplies important precursor metabolites including 2-oxoglutarate. At the end of the cycle the remaining four-carbon part is transformed back to oxaloacetate. According to the genome sequence data, many organisms seem to lack genes for the full cycle, but contain genes for specific segments.

Citrate cycle (TCA cycle, Krebs cycle) (module M00009, complete in this genome):
(1) Acetyl-CoA + Oxaloacetate <=> Citrate. Citrate + CoA <=> Acetyl-CoA + H2O + Oxaloacetate (R00351, EC 2.3.3.1). Catalysed by citrate synthase: gltA (AUTU_15300).
(2) Citrate <=> Isocitrate. Citrate <=> cis-Aconitate + H2O (R01325, EC 4.2.1.3). Catalysed by aconitate hydratase: acnA (AUTU_25800). Then: Isocitrate <=> cis-Aconitate + H2O (R01900, EC 4.2.1.3). Catalysed by aconitate hydratase: acnA. Alternatively: Citrate <=> Isocitrate (R01324, EC 4.2.1.3). Catalysed by aconitate hydratase: acnA.
(3) Isocitrate => 2-Oxoglutarate. Isocitrate + NADP+ <=> Oxalosuccinate + NADPH + H+ (R01899, EC 1.1.1.42). Catalysed by isocitrate dehydrogenase: leuB_2 (AUTU_02380), AUTU_22330. Then: Oxalosuccinate <=> 2-Oxoglutarate + CO2 (R00268, EC 1.1.1.42). Catalysed by isocitrate dehydrogenase: leuB_2, AUTU_22330. Alternatively: Isocitrate + NADP+ <=> 2-Oxoglutarate + CO2 + NADPH + H+ (R00267, EC 1.1.1.42). Catalysed by isocitrate dehydrogenase: leuB_2, AUTU_22330.
(4) 2-Oxoglutarate + Enzyme N6-(lipoyl)lysine => [Dihydrolipoyllysine-residue succinyltransferase] S-succinyldihydrolipoyllysine. 2-Oxoglutarate + Thiamin diphosphate <=> 3-Carboxy-1-hydroxypropyl-ThPP + CO2 (R00621, EC 1.2.4.2). Catalysed by 2-oxoglutarate dehydrogenase E1 component: sucA (AUTU_38610). Then: 3-Carboxy-1-hydroxypropyl-ThPP + Enzyme N6-(lipoyl)lysine <=> [Dihydrolipoyllysine-residue succinyltransferase] S-succinyldihydrolipoyllysine + Thiamin diphosphate (R03316, EC 1.2.4.2). Catalysed by 2-oxoglutarate dehydrogenase E1 component: sucA. Alternatively: 2-Oxoglutarate + Enzyme N6-(lipoyl)lysine <=> [Dihydrolipoyllysine-residue succinyltransferase] S-succinyldihydrolipoyllysine + CO2 (R01700, EC 1.2.4.2). Catalysed by 2-oxoglutarate dehydrogenase E1 component: sucA.
(5) [Dihydrolipoyllysine-residue succinyltransferase] S-succinyldihydrolipoyllysine <=> Succinyl-CoA + Enzyme N6-(dihydrolipoyl)lysine. Succinyl-CoA + Enzyme N6-(dihydrolipoyl)lysine <=> CoA + [Dihydrolipoyllysine-residue succinyltransferase] S-succinyldihydrolipoyllysine (R02570, EC 2.3.1.61). Catalysed by 2-oxoglutarate dehydrogenase E2 component (dihydrolipoamide succinyltransferase): bfmBB (AUTU_11780), sucB (AUTU_38600).
(6) Enzyme N6-(dihydrolipoyl)lysine <=> Enzyme N6-(lipoyl)lysine. Enzyme N6-(dihydrolipoyl)lysine + NAD+ <=> Enzyme N6-(lipoyl)lysine + NADH + H+ (R07618, EC 1.8.1.4). Catalysed by dihydrolipoyl dehydrogenase: lpdA2 (AUTU_35720), lpdA1 (AUTU_38590).
(7) Succinyl-CoA <=> Succinate. ATP + Succinate + CoA <=> ADP + Orthophosphate + Succinyl-CoA (R00405, EC 6.2.1.5). Catalysed by succinyl-CoA synthetase alpha subunit: sucD (AUTU_28170); succinyl-CoA synthetase beta subunit: sucC (AUTU_17920).
(8) Succinate <=> Fumarate. Quinone + Succinate <=> Hydroquinone + Fumarate (R02164, EC 1.3.5.1). Catalysed by succinate dehydrogenase flavoprotein subunit: sdhA (AUTU_17020); succinate dehydrogenase iron-sulfur subunit: sdhB (AUTU_17010); succinate dehydrogenase cytochrome b subunit: AUTU_17030.
(9) Fumarate <=> (S)-Malate. (S)-Malate <=> Fumarate + H2O (R01082, EC 4.2.1.2). Catalysed by fumarate hydratase, class I: AUTU_22790; fumarate hydratase, class II: fumC (AUTU_04550).
(10) (S)-Malate <=> Oxaloacetate. (S)-Malate + NAD+ <=> Oxaloacetate + NADH + H+ (R00342, EC 1.1.1.37). Catalysed by malate dehydrogenase: mdh (AUTU_00980).

Pyruvate oxidation, pyruvate => acetyl-CoA (module M00307, complete in this genome):
(1) Pyruvate + Thiamin diphosphate => 2-(alpha-Hydroxyethyl)thiamine diphosphate. Pyruvate + Thiamin diphosphate <=> 2-(alpha-Hydroxyethyl)thiamine diphosphate + CO2 (R00014, EC 1.2.4.1). Catalysed by pyruvate dehydrogenase E1 component subunit alpha: pdhA (AUTU_37900); pyruvate dehydrogenase E1 component subunit beta: pdhB (AUTU_06960).
(2) 2-(alpha-Hydroxyethyl)thiamine diphosphate + Enzyme N6-(lipoyl)lysine <=> [Dihydrolipoyllysine-residue acetyltransferase] S-acetyldihydrolipoyllysine + Thiamin diphosphate (R03270, EC 1.2.4.1). Catalysed by pyruvate dehydrogenase E1 component subunit alpha: pdhA; pyruvate dehydrogenase E1 component subunit beta: pdhB.
(3) [Dihydrolipoyllysine-residue acetyltransferase] S-acetyldihydrolipoyllysine <=> Acetyl-CoA + Enzyme N6-(dihydrolipoyl)lysine. Acetyl-CoA + Enzyme N6-(dihydrolipoyl)lysine <=> CoA + [Dihydrolipoyllysine-residue acetyltransferase] S-acetyldihydrolipoyllysine (R02569, EC 2.3.1.12). Catalysed by pyruvate dehydrogenase E2 component (dihydrolipoyllysine-residue acetyltransferase): pdhC (AUTU_18730).
Alternative to steps 1-3: Pyruvate => Acetyl-CoA. Pyruvate + CoA + NAD+ <=> Acetyl-CoA + CO2 + NADH + H+ (R00209, EC 1.2.1.104). Catalysed by pyruvate dehydrogenase E1 component subunit alpha: pdhA; pyruvate dehydrogenase E1 component subunit beta: pdhB; dihydrolipoyl dehydrogenase: lpdA2, lpdA1; pyruvate dehydrogenase E2 component (dihydrolipoyllysine-residue acetyltransferase): pdhC.
(4) Enzyme N6-(dihydrolipoyl)lysine <=> Enzyme N6-(lipoyl)lysine. Reaction R07618 (lpdA2, lpdA1), as in step 6 of module M00009.

Further reactions:
Oxaloacetate => Phosphoenolpyruvate. ATP + Oxaloacetate <=> ADP + Phosphoenolpyruvate + CO2 (R00341, EC 4.1.1.49). Catalysed by phosphoenolpyruvate carboxykinase (ATP): pckA2 (AUTU_21500).

Compounds on the reference map, across all species:
Pyruvate; Acetyl-CoA; 2-Oxoglutarate; Oxaloacetate; Succinate; Thiamin diphosphate; Phosphoenolpyruvate; Succinyl-CoA; Fumarate; (S)-Malate; Citrate; Isocitrate; cis-Aconitate; 2-(alpha-Hydroxyethyl)thiamine diphosphate; Oxalosuccinate; 3-Carboxy-1-hydroxypropyl-ThPP; Enzyme N6-(lipoyl)lysine; Enzyme N6-(dihydrolipoyl)lysine; [Dihydrolipoyllysine-residue succinyltransferase] S-succinyldihydrolipoyllysine; [Dihydrolipoyllysine-residue acetyltransferase] S-acetyldihydrolipoyllysine

Modules complete in this genome:
Citrate cycle, first carbon oxidation, oxaloacetate => 2-oxoglutarate (M00010)
Citrate cycle, second carbon oxidation, 2-oxoglutarate => oxaloacetate (M00011)
Gluconeogenesis, oxaloacetate => fructose-6P (M00003)
Citrate cycle (TCA cycle, Krebs cycle) (M00009)
Pyruvate oxidation, pyruvate => acetyl-CoA (M00307)

Related pathways:
Glycolysis / Gluconeogenesis; Ascorbate and aldarate metabolism; Fatty acid biosynthesis; Fatty acid degradation; Oxidative phosphorylation; Arginine biosynthesis; Alanine, aspartate and glutamate metabolism; Valine, leucine and isoleucine degradation; Tyrosine metabolism; D-Amino acid metabolism; Glyoxylate and dicarboxylate metabolism
